Organism: Nocardioides panzhihuensis. Proteins placed by automatic annotation (unreviewed entries).

Sub-pathway: D-ribose 5-phosphate from beta-D-ribopyranose
Step 2 of 2: ribokinase (EC 2.7.1.15). Genes: rbsK (BJ988_000438, A0A7Z0DHQ1)
  D-ribose + ATP = D-ribose 5-phosphate + ADP + H(+) [RHEA:13697]

Pathway: D-ribose degradation (carbohydrate metabolism) in Nocardioides panzhihuensis.
